Organism: Tolypocladium paradoxum. Proteins placed by automatic annotation (unreviewed entries).

Sub-pathway: D-glucuronate from myo-inositol
Step 1 of 1: inositol oxygenase (EC 1.13.99.1). Genes: TPAR_00854 (A0A2S4L945)
  myo-inositol + O2 = D-glucuronate + H2O + H(+) [RHEA:23696]

Pathway: myo-inositol degradation into D-glucuronate (polyol metabolism) in Tolypocladium paradoxum.
